L-lysine biosynthesis via DAP pathway in Saccharomonospora marina XMU15

Class: Amino-acid biosynthesis. Proteins placed by automatic annotation (unreviewed entries).

Sub-pathway: (S)-tetrahydrodipicolinate from L-aspartate
Step 1 of 4: aspartate kinase (EC 2.7.2.4). Genes: SacmaDRAFT_5067 (H5X336)
  L-aspartate + ATP = 4-phospho-L-aspartate + ADP [RHEA:23776]
Step 3 of 4: 4-hydroxy-tetrahydrodipicolinate synthase (EC 4.3.3.7). Genes: dapA (SacmaDRAFT_2147, H5XAH1)
  L-aspartate 4-semialdehyde + pyruvate = (2S,4S)-4-hydroxy-2,3,4,5-tetrahydrodipicolinate + H2O + H(+) [RHEA:34171]
Step 4 of 4: 4-hydroxy-tetrahydrodipicolinate reductase (EC 1.17.1.8). Genes: dapB (SacmaDRAFT_2133, H5XAF7)
  (S)-2,3,4,5-tetrahydrodipicolinate + NAD(+) + H2O = (2S,4S)-4-hydroxy-2,3,4,5-tetrahydrodipicolinate + NADH + H(+) [RHEA:35323]
  (S)-2,3,4,5-tetrahydrodipicolinate + NADP(+) + H2O = (2S,4S)-4-hydroxy-2,3,4,5-tetrahydrodipicolinate + NADPH + H(+) [RHEA:35331]

Sub-pathway: LL-2,6-diaminopimelate from (S)-tetrahydrodipicolinate (succinylase route)
Step 1 of 3: 2,3,4,5-tetrahydropyridine-2,6-dicarboxylate N-succinyltransferase (EC 2.3.1.117). Genes: dapD (SacmaDRAFT_0929, H5X9C0)
  (S)-2,3,4,5-tetrahydrodipicolinate + succinyl-CoA + H2O = (S)-2-succinylamino-6-oxoheptanedioate + CoA [RHEA:17325]

Sub-pathway: DL-2,6-diaminopimelate from LL-2,6-diaminopimelate
Step 1 of 1: diaminopimelate epimerase (EC 5.1.1.7). Genes: dapF (SacmaDRAFT_3736, H5X0U9)
  (2S,6S)-2,6-diaminopimelate = meso-2,6-diaminopimelate [RHEA:15393]

Sub-pathway: L-lysine from DL-2,6-diaminopimelate
Step 1 of 1: diaminopimelate decarboxylase (EC 4.1.1.20). Genes: lysA (SacmaDRAFT_4126, H5X5W7)
  meso-2,6-diaminopimelate + H(+) = L-lysine + CO2 [RHEA:15101]
